MapMan bin: RNA processing > RNA modification > RNA 5'-end processing > RNA cap hypermethylation > trimethylguanosine synthase (TGS1)
Species: Lotus japonicus
Database: MapMan bin assignment (MapMan store resource 543)
Identifier: 16.2.1.4.1
Parent bin: RNA processing > RNA modification > RNA 5'-end processing > RNA cap hypermethylation

Genes assigned to this bin (1):
- lotjagi5g1v0027700
